Pathway: Sulfur relay system - Colobus angolensis palliatus (Angola colobus)
KEGG pathway cang04122
Organism: Colobus angolensis palliatus (Angola colobus) (Eukaryotes > Animals > Mammals > Primates)
Derived from the reference map by orthology, which does not show that the pathway is active here.
Class: Genetic Information Processing > Folding, sorting and degradation

Ubiquitin and ubiquitin-like proteins (Ubls) are signalling messengers that control many cellular functions, such as cell proliferation, apoptosis, and DNA repair. It is suggested that Ub-protein modification evolved from prokaryotic sulfurtransfer systems. Molybdenum cofactor (Moco) and thiamin are sulfur-containing cofactors whose biosynthesis includes a key sulfur transfer step that uses unique sulfur carrier proteins, MoaD and ThiS. Ubiquitin, MoaD, and ThiS are all structurally related proteins whose C-termini are activated through adenylation by homologous E1-like enzymes. s2T biosynthesis may share similar chemistry with Moco and thiamin synthesis. In Saccharomyces cerevisiae, Urm1 and Uba4 function as part of a ubl protein conjugation system, though they have sequence homology to bacterial sulfur-transfer enzymes and the ability to function in sulfur transfer.

Interactions and regulation (reference wiring, genes placed by orthology):
* Key: -> activation, -| inhibition, => induced expression, =| repressed expression, --- binding, -+- dissociation, ..> indirect effect, -/- lost interaction, ... state change.
* NFS1 -> MPST/TST
* MPST/TST -> MOCS3
* CTU1 -> CTU2
* NFS1 -> MOCS3
* URM1 -> MOCS3
* MOCS2 --- MOCS3; 105521513 [MOCS2A]

Genes:
* MPST (105500249): 3-mercaptopyruvate sulfurtransferase [K01011; EC 2.8.1.1, 2.8.1.2]
* TST (105527812): thiosulfate sulfurtransferase [K01011; EC 2.8.1.1, 2.8.1.2]
* MOCS2 (105509856): molybdopterin synthase catalytic subunit [K03635; EC 2.8.1.12]
* NFS1 (105502543): cysteine desulfurase, mitochondrial isoform X1 [K04487; EC 2.8.1.7]
* MOCS3 (105518386): adenylyltransferase and sulfurtransferase MOCS3 [K11996; EC 2.7.7.80, 2.8.1.11]
* URM1 (105504050): ubiquitin-related modifier 1 isoform X1 [K12161]
* CTU1 (105514844): cytoplasmic tRNA 2-thiolation protein 1 [K14168; EC 2.7.7.-]
* CTU2 (105501880): cytoplasmic tRNA 2-thiolation protein 2 isoform X1 [K14169]
* 105521513: molybdopterin synthase sulfur carrier subunit [K21232]
